A KEGG organism pathway
Organism: Corynebacterium endometrii (Prokaryotes > Bacteria > Actinomycetota > Corynebacterium)
Projected from a reference pathway through KEGG orthologs, so not all of it need apply to this organism.

[Reaction sequence 1]
1) L-Aspartate => 4-Phospho-L-aspartate. ATP + L-Aspartate <=> ADP + 4-Phospho-L-aspartate (R00480, EC 2.7.2.4). Catalysed by aspartate kinase: lysC (CENDO_01035).
2) 4-Phospho-L-aspartate => L-Aspartate 4-semialdehyde. L-Aspartate 4-semialdehyde + Orthophosphate + NADP+ <=> 4-Phospho-L-aspartate + NADPH + H+ (R02291, EC 1.2.1.11). Catalysed by aspartate-semialdehyde dehydrogenase: asd (CENDO_01040).
3) L-Aspartate 4-semialdehyde => (2S,4S)-4-Hydroxy-2,3,4,5-tetrahydrodipicolinate. L-Aspartate 4-semialdehyde + Pyruvate <=> (2S,4S)-4-Hydroxy-2,3,4,5-tetrahydrodipicolinate + H2O (R10147, EC 4.3.3.7). Catalysed by 4-hydroxy-tetrahydrodipicolinate synthase: dapA1 (CENDO_06675), dapA2 (CENDO_06920), CENDO_07475.
4) (2S,4S)-4-Hydroxy-2,3,4,5-tetrahydrodipicolinate => 2,3,4,5-Tetrahydrodipicolinate. 2,3,4,5-Tetrahydrodipicolinate + NAD+ + H2O <=> (2S,4S)-4-Hydroxy-2,3,4,5-tetrahydrodipicolinate + NADH + H+ (R04198, EC 1.17.1.8). Catalysed by 4-hydroxy-tetrahydrodipicolinate reductase: dapB (CENDO_06930). Alternatively: 2,3,4,5-Tetrahydrodipicolinate + NADP+ + H2O <=> (2S,4S)-4-Hydroxy-2,3,4,5-tetrahydrodipicolinate + NADPH + H+ (R04199, EC 1.17.1.8). Catalysed by 4-hydroxy-tetrahydrodipicolinate reductase: dapB.
5) 2,3,4,5-Tetrahydrodipicolinate => N-Succinyl-2-L-amino-6-oxoheptanedioate. Succinyl-CoA + 2,3,4,5-Tetrahydrodipicolinate + H2O <=> CoA + N-Succinyl-2-L-amino-6-oxoheptanedioate (R04365, EC 2.3.1.117). Catalysed by 2,3,4,5-tetrahydropyridine-2,6-dicarboxylate N-succinyltransferase: dapD (CENDO_04405).
6) N-Succinyl-2-L-amino-6-oxoheptanedioate <=> N-Succinyl-LL-2,6-diaminoheptanedioate. N-Succinyl-LL-2,6-diaminoheptanedioate + 2-Oxoglutarate <=> N-Succinyl-2-L-amino-6-oxoheptanedioate + L-Glutamate (R04475, EC 2.6.1.17). Catalysed by acetylornithine/N-succinyldiaminopimelate aminotransferase: argD (CENDO_05445); N-succinyldiaminopimelate aminotransferase: dapC (CENDO_03235).
7) N-Succinyl-LL-2,6-diaminoheptanedioate => LL-2,6-Diaminoheptanedioate. N-Succinyl-LL-2,6-diaminoheptanedioate + H2O <=> Succinate + LL-2,6-Diaminoheptanedioate (R02734, EC 3.5.1.18). Catalysed by succinyl-diaminopimelate desuccinylase: dapE2 (CENDO_04415).
8) LL-2,6-Diaminoheptanedioate <=> meso-2,6-Diaminoheptanedioate (R02735, EC 5.1.1.7). Catalysed by diaminopimelate epimerase: dapF (CENDO_06775).
9) meso-2,6-Diaminoheptanedioate => L-Lysine. meso-2,6-Diaminoheptanedioate <=> L-Lysine + CO2 (R00451, EC 4.1.1.20). Catalysed by diaminopimelate decarboxylase: lysA (CENDO_04705).

[Further reactions]
  meso-2,6-Diaminoheptanedioate => UDP-N-acetylmuramoyl-L-alanyl-gamma-D-glutamyl-meso-2,6-diaminopimelate. ATP + UDP-N-acetylmuramoyl-L-alanyl-D-glutamate + meso-2,6-Diaminoheptanedioate <=> ADP + Orthophosphate + UDP-N-acetylmuramoyl-L-alanyl-gamma-D-glutamyl-meso-2,6-diaminopimelate (R02788, EC 6.3.2.13). Catalysed by UDP-N-acetylmuramoyl-L-alanyl-D-glutamate--2,6-diaminopimelate ligase: murE (CENDO_07665).
  UDP-N-acetylmuramoyl-L-alanyl-gamma-D-glutamyl-meso-2,6-diaminopimelate => UDP-N-acetylmuramoyl-L-alanyl-D-glutamyl-6-carboxy-L-lysyl-D-alanyl-D-alanine. ATP + UDP-N-acetylmuramoyl-L-alanyl-gamma-D-glutamyl-meso-2,6-diaminopimelate + D-Alanyl-D-alanine <=> ADP + Orthophosphate + UDP-N-acetylmuramoyl-L-alanyl-D-glutamyl-6-carboxy-L-lysyl-D-alanyl-D-alanine (R04617, EC 6.3.2.10). Catalysed by UDP-N-acetylmuramoyl-tripeptide--D-alanyl-D-alanine ligase: murF (CENDO_07660).
  L-Homoserine <=> L-Aspartate 4-semialdehyde. L-Homoserine + NAD+ <=> L-Aspartate 4-semialdehyde + NADH + H+ (R01773, EC 1.1.1.3). Catalysed by homoserine dehydrogenase: hom (CENDO_04715).
  L-Homoserine <=> L-Aspartate 4-semialdehyde. L-Homoserine + NADP+ <=> L-Aspartate 4-semialdehyde + NADPH + H+ (R01775, EC 1.1.1.3). Catalysed by homoserine dehydrogenase: hom.

This pathway is Lysine biosynthesis - Corynebacterium endometrii.
KEGG pathway cee00300
Class: Metabolism > Amino acid metabolism

[Modules complete in this genome]
  Lysine biosynthesis, succinyl-DAP pathway, aspartate => lysine (M00016)
